A KEGG organism pathway
Organism: Polyodon spathula (Mississippi paddlefish) (Eukaryotes > Animals > Fishes > other Actinopterygii)
The steps and any description are KEGG's general ones. This genome's genes are matched to them by orthology.

Reactions
  (1R,2S)-Naphthalene 1,2-oxide => (1R)-Hydroxy-(2R)-glutathionyl-1,2-dihydronaphthalene. (1R,2S)-Naphthalene 1,2-oxide + Glutathione <=> (1R)-Hydroxy-(2R)-glutathionyl-1,2-dihydronaphthalene (R07002, EC 2.5.1.18). Catalysed by glutathione S-transferase: gstt2 (121296855), 121296868, 121299850, 121300060, 121325689, 121314770, 121326790, gsta.1 (121315758), mgst3b (121308335), 121321723, 121316861, 121312872, mgst1.1 (121318546), 121330487, mgst2 (121325171); prostaglandin-H2 D-isomerase / glutathione transferase: 121328178; glutathione S-transferase kappa 1: 121325379; glutathione S-transferase P: 121294719, gstp1.2 (121323500).
  (1R,2S)-Naphthalene 1,2-oxide => 1,2-Dihydronaphthalene-1,2-diol. (1R,2S)-Naphthalene 1,2-oxide + H2O <=> 1,2-Dihydronaphthalene-1,2-diol (R07013, EC 3.3.2.9). Catalysed by microsomal epoxide hydrolase: 121315717, 121315718.
  1,2-Dihydronaphthalene-1,2-diol => Naphthalene-1,2-diol. 1,2-Dihydronaphthalene-1,2-diol + NADP+ <=> Naphthalene-1,2-diol + NADPH + H+ (R07015, EC 1.3.1.20). Catalysed by dihydrodiol dehydrogenase / D-xylose 1-dehydrogenase (NADP): 121294381.
  (1S,2R)-Naphthalene 1,2-oxide => (1R)-Glutathionyl-(2R)-hydroxy-1,2-dihydronaphthalene. (1S,2R)-Naphthalene 1,2-oxide + Glutathione <=> (1R)-Glutathionyl-(2R)-hydroxy-1,2-dihydronaphthalene (R07003, EC 2.5.1.18). Catalysed by glutathione S-transferase: gstt2, 121296868, 121299850, 121300060, 121325689, 121314770, 121326790, gsta.1, mgst3b, 121321723, 121316861, 121312872, mgst1.1, 121330487, mgst2; prostaglandin-H2 D-isomerase / glutathione transferase: 121328178; glutathione S-transferase kappa 1: 121325379; glutathione S-transferase P: 121294719, gstp1.2.
  (1S,2R)-Naphthalene 1,2-oxide => (1S)-Hydroxy-(2S)-glutathionyl-1,2-dihydronaphthalene. (1S,2R)-Naphthalene 1,2-oxide + Glutathione <=> (1S)-Hydroxy-(2S)-glutathionyl-1,2-dihydronaphthalene (R07004, EC 2.5.1.18). Catalysed by glutathione S-transferase: gstt2, 121296868, 121299850, 121300060, 121325689, 121314770, 121326790, gsta.1, mgst3b, 121321723, 121316861, 121312872, mgst1.1, 121330487, mgst2; prostaglandin-H2 D-isomerase / glutathione transferase: 121328178; glutathione S-transferase kappa 1: 121325379; glutathione S-transferase P: 121294719, gstp1.2.
  (1S,2R)-Naphthalene 1,2-oxide => 1,2-Dihydronaphthalene-1,2-diol. (1S,2R)-Naphthalene 1,2-oxide + H2O <=> 1,2-Dihydronaphthalene-1,2-diol (R07014, EC 3.3.2.9). Catalysed by microsomal epoxide hydrolase: 121315717, 121315718.
  1-Nitronaphthalene-7,8-oxide => 1-Nitro-7-hydroxy-8-glutathionyl-7,8-dihydronaphthalene. 1-Nitronaphthalene-7,8-oxide + Glutathione <=> 1-Nitro-7-hydroxy-8-glutathionyl-7,8-dihydronaphthalene (R07023, EC 2.5.1.18). Catalysed by glutathione S-transferase: gstt2, 121296868, 121299850, 121300060, 121325689, 121314770, 121326790, gsta.1, mgst3b, 121321723, 121316861, 121312872, mgst1.1, 121330487, mgst2; prostaglandin-H2 D-isomerase / glutathione transferase: 121328178; glutathione S-transferase kappa 1: 121325379; glutathione S-transferase P: 121294719, gstp1.2.
  1-Nitronaphthalene-7,8-oxide => 1-Nitro-7-glutathionyl-8-hydroxy-7,8-dihydronaphthalene. 1-Nitronaphthalene-7,8-oxide + Glutathione <=> 1-Nitro-7-glutathionyl-8-hydroxy-7,8-dihydronaphthalene (R07024, EC 2.5.1.18). Catalysed by glutathione S-transferase: gstt2, 121296868, 121299850, 121300060, 121325689, 121314770, 121326790, gsta.1, mgst3b, 121321723, 121316861, 121312872, mgst1.1, 121330487, mgst2; prostaglandin-H2 D-isomerase / glutathione transferase: 121328178; glutathione S-transferase kappa 1: 121325379; glutathione S-transferase P: 121294719, gstp1.2.
  1-Nitronaphthalene-5,6-oxide => 1-Nitro-5-hydroxy-6-glutathionyl-5,6-dihydronaphthalene. 1-Nitronaphthalene-5,6-oxide + Glutathione <=> 1-Nitro-5-hydroxy-6-glutathionyl-5,6-dihydronaphthalene (R07025, EC 2.5.1.18). Catalysed by glutathione S-transferase: gstt2, 121296868, 121299850, 121300060, 121325689, 121314770, 121326790, gsta.1, mgst3b, 121321723, 121316861, 121312872, mgst1.1, 121330487, mgst2; prostaglandin-H2 D-isomerase / glutathione transferase: 121328178; glutathione S-transferase kappa 1: 121325379; glutathione S-transferase P: 121294719, gstp1.2.
  1-Nitronaphthalene-5,6-oxide => 1-Nitro-5-glutathionyl-6-hydroxy-5,6-dihydronaphthalene. 1-Nitronaphthalene-5,6-oxide + Glutathione <=> 1-Nitro-5-glutathionyl-6-hydroxy-5,6-dihydronaphthalene (R07026, EC 2.5.1.18). Catalysed by glutathione S-transferase: gstt2, 121296868, 121299850, 121300060, 121325689, 121314770, 121326790, gsta.1, mgst3b, 121321723, 121316861, 121312872, mgst1.1, 121330487, mgst2; prostaglandin-H2 D-isomerase / glutathione transferase: 121328178; glutathione S-transferase kappa 1: 121325379; glutathione S-transferase P: 121294719, gstp1.2.
  1-Nitronaphthalene-5,6-oxide => 1-Nitro-5,6-dihydroxy-dihydronaphthalene. 1-Nitronaphthalene-5,6-oxide + H2O <=> 1-Nitro-5,6-dihydroxy-dihydronaphthalene (R07027, EC 3.3.2.9). Catalysed by microsomal epoxide hydrolase: 121315717, 121315718.
  Bromobenzene-3,4-oxide => 3,4-Dihydro-3-hydroxy-4-S-glutathionyl bromobenzene. Bromobenzene-3,4-oxide + Glutathione <=> 3,4-Dihydro-3-hydroxy-4-S-glutathionyl bromobenzene (R07069, EC 2.5.1.18). Catalysed by glutathione S-transferase: gstt2, 121296868, 121299850, 121300060, 121325689, 121314770, 121326790, gsta.1, mgst3b, 121321723, 121316861, 121312872, mgst1.1, 121330487, mgst2; prostaglandin-H2 D-isomerase / glutathione transferase: 121328178; glutathione S-transferase kappa 1: 121325379; glutathione S-transferase P: 121294719, gstp1.2.
  Bromobenzene-3,4-oxide => Bromobenzene-3,4-dihydrodiol. Bromobenzene-3,4-oxide + H2O <=> Bromobenzene-3,4-dihydrodiol (R07071, EC 3.3.2.9). Catalysed by microsomal epoxide hydrolase: 121315717, 121315718.
  Bromobenzene-2,3-oxide => 2,3-Dihydro-2-S-glutathionyl-3-hydroxy bromobenzene. Bromobenzene-2,3-oxide + Glutathione <=> 2,3-Dihydro-2-S-glutathionyl-3-hydroxy bromobenzene (R07070, EC 2.5.1.18). Catalysed by glutathione S-transferase: gstt2, 121296868, 121299850, 121300060, 121325689, 121314770, 121326790, gsta.1, mgst3b, 121321723, 121316861, 121312872, mgst1.1, 121330487, mgst2; prostaglandin-H2 D-isomerase / glutathione transferase: 121328178; glutathione S-transferase kappa 1: 121325379; glutathione S-transferase P: 121294719, gstp1.2.
  Bromobenzene-2,3-oxide => Bromobenzene-2,3-dihydrodiol. Bromobenzene-2,3-oxide + H2O <=> Bromobenzene-2,3-dihydrodiol (R07072, EC 3.3.2.9). Catalysed by microsomal epoxide hydrolase: 121315717, 121315718.
  Benzo[a]pyrene => Benzo[a]pyrene-4,5-oxide + Benzo[a]pyrene-9,10-oxide + Benzo[a]pyrene-7,8-oxide. Benzo[a]pyrene + NADPH + Oxygen + H+ <=> Benzo[a]pyrene-9,10-oxide + NADP+ + H2O (R07079, EC 1.14.14.1). Catalysed by cytochrome P450 family 1 subfamily B1: cyp1b1 (121315656), 121316728.
  Benzo[a]pyrene-7,8-oxide => Benzo[a]pyrene-7,8-dihydrodiol. Benzo[a]pyrene-7,8-oxide + H2O <=> Benzo[a]pyrene-7,8-dihydrodiol (R07082, EC 3.3.2.9). Catalysed by microsomal epoxide hydrolase: 121315717, 121315718.
  Benzo[a]pyrene-7,8-dihydrodiol => 7,8-Dihydro-7-hydroxy-8-S-glutathionyl-benzo[a]pyrene. Benzo[a]pyrene-7,8-dihydrodiol + Glutathione <=> 7,8-Dihydro-7-hydroxy-8-S-glutathionyl-benzo[a]pyrene + H2O (R07084, EC 2.5.1.18). Catalysed by glutathione S-transferase: gstt2, 121296868, 121299850, 121300060, 121325689, 121314770, 121326790, gsta.1, mgst3b, 121321723, 121316861, 121312872, mgst1.1, 121330487, mgst2; prostaglandin-H2 D-isomerase / glutathione transferase: 121328178; glutathione S-transferase kappa 1: 121325379; glutathione S-transferase P: 121294719, gstp1.2.
  Benzo[a]pyrene-7,8-dihydrodiol => Benzo[a]pyrene-7,8-dihydrodiol-9,10-oxide. Benzo[a]pyrene-7,8-dihydrodiol + NADPH + Oxygen + H+ <=> Benzo[a]pyrene-7,8-dihydrodiol-9,10-oxide + NADP+ + H2O (R07085, EC 1.14.14.1). Catalysed by cytochrome P450 family 1 subfamily B1: cyp1b1, 121316728.
  9-Hydroxybenzo[a]pyrene => 9-Hydroxybenzo[a]pyrene-4,5-oxide. 9-Hydroxybenzo[a]pyrene + NADPH + Oxygen + H+ <=> 9-Hydroxybenzo[a]pyrene-4,5-oxide + NADP+ + H2O (R07087, EC 1.14.14.1). Catalysed by cytochrome P450 family 1 subfamily B1: cyp1b1, 121316728.
  Benzo[a]pyrene-4,5-oxide => 4,5-Dihydro-4-hydroxy-5-S-glutathionyl-benzo[a]pyrene. Benzo[a]pyrene-4,5-oxide + Glutathione <=> 4,5-Dihydro-4-hydroxy-5-S-glutathionyl-benzo[a]pyrene (R07083, EC 2.5.1.18). Catalysed by glutathione S-transferase: gstt2, 121296868, 121299850, 121300060, 121325689, 121314770, 121326790, gsta.1, mgst3b, 121321723, 121316861, 121312872, mgst1.1, 121330487, mgst2; prostaglandin-H2 D-isomerase / glutathione transferase: 121328178; glutathione S-transferase kappa 1: 121325379; glutathione S-transferase P: 121294719, gstp1.2.
  Benzo[a]pyrene => Benzo[a]pyrene-4,5-oxide + Benzo[a]pyrene-9,10-oxide + Benzo[a]pyrene-7,8-oxide. Benzo[a]pyrene + NADPH + Oxygen + H+ <=> Benzo[a]pyrene-7,8-oxide + NADP+ + H2O (R07080, EC 1.14.14.1). Catalysed by cytochrome P450 family 1 subfamily B1: cyp1b1, 121316728.
  Benzo[a]pyrene => Benzo[a]pyrene-4,5-oxide + Benzo[a]pyrene-9,10-oxide + Benzo[a]pyrene-7,8-oxide. Benzo[a]pyrene + NADPH + Oxygen + H+ <=> Benzo[a]pyrene-4,5-oxide + NADP+ + H2O (R07081, EC 1.14.14.1). Catalysed by cytochrome P450 family 1 subfamily B1: cyp1b1, 121316728.
  2,2-Dichloroacetaldehyde => S-(2,2-Dichloro-1-hydroxy)ethyl glutathione. 2,2-Dichloroacetaldehyde + Glutathione <=> S-(2,2-Dichloro-1-hydroxy)ethyl glutathione (R07091, EC 2.5.1.18). Catalysed by glutathione S-transferase: gstt2, 121296868, 121299850, 121300060, 121325689, 121314770, 121326790, gsta.1, mgst3b, 121321723, 121316861, 121312872, mgst1.1, 121330487, mgst2; prostaglandin-H2 D-isomerase / glutathione transferase: 121328178; glutathione S-transferase kappa 1: 121325379; glutathione S-transferase P: 121294719, gstp1.2.
  1,1-Dichloroethylene epoxide => 2-(S-Glutathionyl)acetyl chloride. 1,1-Dichloroethylene epoxide + Glutathione <=> 2-(S-Glutathionyl)acetyl chloride + Hydrochloric acid (R07092, EC 2.5.1.18). Catalysed by glutathione S-transferase: gstt2, 121296868, 121299850, 121300060, 121325689, 121314770, 121326790, gsta.1, mgst3b, 121321723, 121316861, 121312872, mgst1.1, 121330487, mgst2; prostaglandin-H2 D-isomerase / glutathione transferase: 121328178; glutathione S-transferase kappa 1: 121325379; glutathione S-transferase P: 121294719, gstp1.2.
  2-(S-Glutathionyl)acetyl chloride => 2-(S-Glutathionyl)acetyl glutathione. 2-(S-Glutathionyl)acetyl chloride + Glutathione <=> 2-(S-Glutathionyl)acetyl glutathione + Hydrochloric acid (R07094, EC 2.5.1.18). Catalysed by glutathione S-transferase: gstt2, 121296868, 121299850, 121300060, 121325689, 121314770, 121326790, gsta.1, mgst3b, 121321723, 121316861, 121312872, mgst1.1, 121330487, mgst2; prostaglandin-H2 D-isomerase / glutathione transferase: 121328178; glutathione S-transferase kappa 1: 121325379; glutathione S-transferase P: 121294719, gstp1.2.
  Chloroacetyl chloride => S-(2-Chloroacetyl)glutathione. Chloroacetyl chloride + Glutathione <=> S-(2-Chloroacetyl)glutathione + Hydrochloric acid (R07093, EC 2.5.1.18). Catalysed by glutathione S-transferase: gstt2, 121296868, 121299850, 121300060, 121325689, 121314770, 121326790, gsta.1, mgst3b, 121321723, 121316861, 121312872, mgst1.1, 121330487, mgst2; prostaglandin-H2 D-isomerase / glutathione transferase: 121328178; glutathione S-transferase kappa 1: 121325379; glutathione S-transferase P: 121294719, gstp1.2.
  Chloral hydrate => Trichloroacetate. Chloral hydrate + NAD+ <=> Trichloroacetate + NADH + H+ (R07104, EC 1.2.1.5). Catalysed by aldehyde dehydrogenase (NAD(P)+): aldh3b4 (121297054), aldh3b1 (121302117).
  Chloral hydrate => Trichloroethanol. Chloral hydrate + NADH + H+ <=> Trichloroethanol + NAD+ + H2O (R07105, EC 1.1.1.1). Catalysed by S-(hydroxymethyl)glutathione dehydrogenase / alcohol dehydrogenase: 121295742, 121322344, 121322353, 121322365, 121322373, 121324122, 121324182, 121324231.
  Trichloroethanol <=> Trichloroethanol glucuronide. Trichloroethanol + UDP-glucuronate <=> Trichloroethanol glucuronide + UDP (R07106, EC 2.4.1.17). Catalysed by glucuronosyltransferase: 121322356, 121303270, 121323076, 121310710, 121329293, 121311957, 121319346, 121305567.
  Trichloroethene => S-(1,2-Dichlorovinyl)glutathione. Trichloroethene + Glutathione <=> S-(1,2-Dichlorovinyl)glutathione + Hydrochloric acid (R07100, EC 2.5.1.18). Catalysed by glutathione S-transferase: gstt2, 121296868, 121299850, 121300060, 121325689, 121314770, 121326790, gsta.1, mgst3b, 121321723, 121316861, 121312872, mgst1.1, 121330487, mgst2; prostaglandin-H2 D-isomerase / glutathione transferase: 121328178; glutathione S-transferase kappa 1: 121325379; glutathione S-transferase P: 121294719, gstp1.2.
  2-Bromoacetaldehyde => S-(Formylmethyl)glutathione. 2-Bromoacetaldehyde + Glutathione <=> S-(Formylmethyl)glutathione + Hydrobromic acid (R07116, EC 2.5.1.18). Catalysed by glutathione S-transferase: gstt2, 121296868, 121299850, 121300060, 121325689, 121314770, 121326790, gsta.1, mgst3b, 121321723, 121316861, 121312872, mgst1.1, 121330487, mgst2; prostaglandin-H2 D-isomerase / glutathione transferase: 121328178; glutathione S-transferase kappa 1: 121325379; glutathione S-transferase P: 121294719, gstp1.2.
  1,2-Dibromoethane => Glutathione episulfonium ion. 1,2-Dibromoethane + Glutathione + H+ <=> Glutathione episulfonium ion + 2 Hydrobromic acid (R07113, EC 2.5.1.18). Catalysed by glutathione S-transferase: gstt2, 121296868, 121299850, 121300060, 121325689, 121314770, 121326790, gsta.1, mgst3b, 121321723, 121316861, 121312872, mgst1.1, 121330487, mgst2; prostaglandin-H2 D-isomerase / glutathione transferase: 121328178; glutathione S-transferase kappa 1: 121325379; glutathione S-transferase P: 121294719, gstp1.2.
  Aflatoxin B1-exo-8,9-epoxide => Aflatoxin B1exo-8,9-epoxide-GSH. Aflatoxin B1-exo-8,9-epoxide + Glutathione <=> Aflatoxin B1exo-8,9-epoxide-GSH (R09409, EC 2.5.1.18). Catalysed by glutathione S-transferase: gstt2, 121296868, 121299850, 121300060, 121325689, 121314770, 121326790, gsta.1, mgst3b, 121321723, 121316861, 121312872, mgst1.1, 121330487, mgst2; prostaglandin-H2 D-isomerase / glutathione transferase: 121328178; glutathione S-transferase kappa 1: 121325379; glutathione S-transferase P: 121294719, gstp1.2.
  Aflatoxin B1-exo-8,9-epoxide => Aflatoxin B1 diol. Aflatoxin B1-exo-8,9-epoxide + H2O <=> Aflatoxin B1 diol (R09410, EC 3.3.2.9). Catalysed by microsomal epoxide hydrolase: 121315717, 121315718.
  Aflatoxin B1 dialdehyde <=> 1,2,3,4-Tetrahydro-alpha,7-dihydroxy-beta-(hydroxymethyl)-9-methoxy-3,4-dioxocyclopenta[c][1]benzopyran-6-propanal (R09412). Catalysed by aflatoxin B1 aldehyde reductase: 121328571, 121329309.
  1,2,3,4-Tetrahydro-alpha,7-dihydroxy-beta-(hydroxymethyl)-9-methoxy-3,4-dioxocyclopenta[c][1]benzopyran-6-propanal <=> 6-[2,3-Dihydroxy-1-(hydroxymethyl)propyl]-1,2-dihydro-7-hydroxy-9-methoxy-cyclopenta[c][1]benzopyran-3,4-dione (R09414). Catalysed by aflatoxin B1 aldehyde reductase: 121328571, 121329309.
  Aflatoxin B1 dialdehyde <=> alpha-(1,2-Dihydroxyethyl)-1,2,3,4-tetrahydro-7-hydroxy-9-methoxy-3,4-dioxocyclopenta[c][1]benzopyran-6-acetaldehyde (R09413). Catalysed by aflatoxin B1 aldehyde reductase: 121328571, 121329309.
  alpha-(1,2-Dihydroxyethyl)-1,2,3,4-tetrahydro-7-hydroxy-9-methoxy-3,4-dioxocyclopenta[c][1]benzopyran-6-acetaldehyde <=> 6-[2,3-Dihydroxy-1-(hydroxymethyl)propyl]-1,2-dihydro-7-hydroxy-9-methoxy-cyclopenta[c][1]benzopyran-3,4-dione (R09415). Catalysed by aflatoxin B1 aldehyde reductase: 121328571, 121329309.
  7,12-Dimethylbenz[a]anthracene => 1a,11b-Dihydro-4,9-dimethylbenz[a]anthra[3,4-b]oxirene. 7,12-Dimethylbenz[a]anthracene + Oxygen + NADPH + H+ <=> 1a,11b-Dihydro-4,9-dimethylbenz[a]anthra[3,4-b]oxirene + H2O + NADP+ (R09416, EC 1.14.14.1). Catalysed by cytochrome P450 family 1 subfamily B1: cyp1b1, 121316728.
  1a,11b-Dihydro-4,9-dimethylbenz[a]anthra[3,4-b]oxirene => trans-3,4-Dihydro-3,4-dihydroxy-7,12-dimethylbenz[a]anthracene. 1a,11b-Dihydro-4,9-dimethylbenz[a]anthra[3,4-b]oxirene + H2O <=> trans-3,4-Dihydro-3,4-dihydroxy-7,12-dimethylbenz[a]anthracene (R09417, EC 3.3.2.9). Catalysed by microsomal epoxide hydrolase: 121315717, 121315718.
  trans-3,4-Dihydro-3,4-dihydroxy-7,12-dimethylbenz[a]anthracene => (1aalpha,2beta,3alpha,11calpha)-1a,2,3,11c-Tetrahydro-6,11-dimethylbenzo[6,7]phenanthro[3,4-b]oxirene-2,3-diol. trans-3,4-Dihydro-3,4-dihydroxy-7,12-dimethylbenz[a]anthracene + Oxygen + NADPH + H+ <=> (1aalpha,2beta,3alpha,11calpha)-1a,2,3,11c-Tetrahydro-6,11-dimethylbenzo[6,7]phenanthro[3,4-b]oxirene-2,3-diol + H2O + NADP+ (R09418, EC 1.14.14.1). Catalysed by cytochrome P450 family 1 subfamily B1: cyp1b1, 121316728.
  4-(N-Nitrosomethylamino)-1-(3-pyridyl)-1-butanone => 4-(Methylnitrosamino)-1-(3-pyridyl)-1-butanol. 4-(N-Nitrosomethylamino)-1-(3-pyridyl)-1-butanone + NADPH + H+ <=> 4-(Methylnitrosamino)-1-(3-pyridyl)-1-butanol + NADP+ (R09420, EC 1.1.1.146, 1.1.1.184). Catalysed by carbonyl reductase 1: 121320717, 121328171; corticosteroid 11-beta-dehydrogenase isozyme 1: 121300663, 121309572.
  Links 4-(Methylnitrosamino)-1-(3-pyridyl)-1-butanol and 4-(Methylnitrosamino)-1-(3-pyridyl)-1-butanol glucuronide. 4-(Methylnitrosamino)-1-(3-pyridyl)-1-butanol + UDP-glucuronate <=> 4-(Methylnitrosamino)-1-(3-pyridyl)-1-butanol glucuronide + UDP (R09426, EC 2.4.1.17). Catalysed by glucuronosyltransferase: 121322356, 121303270, 121323076, 121310710, 121329293, 121311957, 121319346, 121305567.
  Links 4-(Methylnitrosamino)-1-(3-pyridyl)-1-butanol and NNAL-N-glucuronide. 4-(Methylnitrosamino)-1-(3-pyridyl)-1-butanol + UDP-glucuronate <=> NNAL-N-glucuronide + UDP (R09427, EC 2.4.1.17). Catalysed by glucuronosyltransferase: 121322356, 121303270, 121323076, 121310710, 121329293, 121311957, 121319346, 121305567.
  7,12-Dimethylbenz[a]anthracene => 7,12-Dimethylbenz[a]anthracene 5,6-oxide. 7,12-Dimethylbenz[a]anthracene + Oxygen + NADPH + H+ <=> 7,12-Dimethylbenz[a]anthracene 5,6-oxide + H2O + NADP+ (R09442, EC 1.14.14.1). Catalysed by cytochrome P450 family 1 subfamily B1: cyp1b1, 121316728.
  7,12-Dimethylbenz[a]anthracene 5,6-oxide => trans-5,6-Dihydro-5,6-dihydroxy-7,12-dimethylbenz[a]anthracene. 7,12-Dimethylbenz[a]anthracene 5,6-oxide + H2O <=> trans-5,6-Dihydro-5,6-dihydroxy-7,12-dimethylbenz[a]anthracene (R09443, EC 3.3.2.9). Catalysed by microsomal epoxide hydrolase: 121315717, 121315718.

Compounds on the reference map, across all species
Nicotine; Naphthalene; 1,4-Naphthoquinone; Naphthalene-1,2-diol; 1,2-Dihydronaphthalene-1,2-diol; Chloroacetic acid; Trichloroethene; Aflatoxin B1; Chloral hydrate; Trichloroethanol; Benzo[a]pyrene; Bromobenzene; 1,2-Dibromoethane; TCE epoxide; Dichloroacetate; Trichloroacetate; Aflatoxin B1exo-8,9-epoxide-GSH; 2-Naphthol; 1-Naphthol; 1,1-Dichloroethylene; 1-Nitronaphthalene; 4-Bromophenol; 9-Hydroxybenzo[a]pyrene; 1,2-Naphthoquinone; 1,2-Dihydroxy-3,4-epoxy-1,2,3,4-tetrahydronaphthalene; 1,4-Dihydroxynaphthalene; (1R,2S)-Naphthalene 1,2-oxide; (1S,2R)-Naphthalene 1,2-oxide; 1-Nitrosonaphthalene; N-Hydroxy-1-aminonaphthalene; 1-Naphthylamine; (1R)-Hydroxy-(2R)-glutathionyl-1,2-dihydronaphthalene; (1S)-Hydroxy-(2S)-glutathionyl-1,2-dihydronaphthalene; (1R)-Glutathionyl-(2R)-hydroxy-1,2-dihydronaphthalene; (1R)-Hydroxy-(2R)-N-acetyl-L-cysteinyl-1,2-dihydronaphthalene; (1R)-N-Acetyl-L-cysteinyl-(2R)-hydroxy-1,2-dihydronaphthalene; (1S)-Hydroxy-(2S)-N-acetyl-L-cysteinyl-1,2-dihydronaphthalene; (1R,2R)-3-[(1,2-Dihydro-2-hydroxy-1-naphthalenyl)thio]-2-oxopropanoic acid; 1-Nitronaphthalene-5,6-oxide; 1-Nitro-5,6-dihydroxy-dihydronaphthalene; 1-Nitronaphthalene-7,8-oxide; 1-Nitro-7-hydroxy-8-glutathionyl-7,8-dihydronaphthalene; 1-Nitro-7-glutathionyl-8-hydroxy-7,8-dihydronaphthalene; 1-Nitro-5-hydroxy-6-glutathionyl-5,6-dihydronaphthalene; 1-Nitro-5-glutathionyl-6-hydroxy-5,6-dihydronaphthalene; Bromobenzene-3,4-oxide; Bromobenzene-2,3-oxide; 2-Bromophenol; Bromobenzene-2,3-dihydrodiol; 4-Bromocatechol; Bromobenzene-3,4-dihydrodiol; 4-Bromophenol-2,3-epoxide; 4-Bromo-3,5-cyclohexadiene-1,2-dione; 3,4-Dihydro-3-hydroxy-4-S-glutathionyl bromobenzene; 2,3-Dihydro-2-S-glutathionyl-3-hydroxy bromobenzene; Benzo[a]pyrene-9,10-oxide; Benzo[a]pyrene-7,8-oxide; Benzo[a]pyrene-4,5-oxide; Benzo[a]pyrene-7,8-dihydrodiol; Benzo[a]pyrene-7,8-dihydrodiol-9,10-oxide; 9-Hydroxybenzo[a]pyrene-4,5-oxide; 4,5-Dihydro-4-hydroxy-5-S-glutathionyl-benzo[a]pyrene; 7,8-Dihydro-7-hydroxy-8-S-glutathionyl-benzo[a]pyrene; 1,1-Dichloroethylene epoxide; 2,2-Dichloroacetaldehyde; Chloroacetyl chloride; 2,2-Dichloro-1,1-ethanediol; S-(2,2-Dichloro-1-hydroxy)ethyl glutathione; 2-S-Glutathionyl acetate; 2-(S-Glutathionyl)acetyl glutathione; S-(2-Chloroacetyl)glutathione; 2-(S-Glutathionyl)acetyl chloride; Chloral; Dichloroacetyl chloride; S-(1,2-Dichlorovinyl)glutathione; Trichloroethanol glucuronide; 2-Bromoacetaldehyde; S-(Formylmethyl)glutathione; Thiodiacetic acid; Thiodiacetic acid sulfoxide; Glutathione episulfonium ion; S-(2-Hydroxyethyl)glutathione; S-(2-Hydroxyethyl)-N-acetyl-L-cysteine; S-[2-(N7-Guanyl)ethyl]-N-acetyl-L-cysteine; 4-(N-Nitrosomethylamino)-1-(3-pyridyl)-1-butanone; Aflatoxin M1; 7,12-Dimethylbenz[a]anthracene; 1a,11b-Dihydro-4,9-dimethylbenz[a]anthra[3,4-b]oxirene; trans-3,4-Dihydro-3,4-dihydroxy-7,12-dimethylbenz[a]anthracene; (1aalpha,2beta,3alpha,11calpha)-1a,2,3,11c-Tetrahydro-6,11-dimethylbenzo[6,7]phenanthro[3,4-b]oxirene-2,3-diol; 7-Hydroxymethyl-12-methylbenz[a]anthracene; 7-Hydroxymethyl-12-methylbenz[a]anthracene sulfate; 4-[(Hydroxymethyl)nitrosoamino]-1-(3-pyridinyl)-1-butanone; 4-(Nitrosoamino)-1-(3-pyridinyl)-1-butanone; 4-Hydroxy-1-(3-pyridinyl)-1-butanone; 4-Hydroxy-4-(methylnitrosoamino)-1-(3-pyridinyl)-1-butanone; 4-Oxo-1-(3-pyridyl)-1-butanone; N-Nitrosomethanamine; 3-Succinoylpyridine; 4-(Methylnitrosamino)-1-(3-pyridyl)-1-butanol; 1-(Methylnitrosoamino)-4-(3-pyridinyl)-1,4-butanediol; 5-(3-Pyridyl)-2-hydroxytetrahydrofuran; gamma-Hydroxy-3-pyridinebutanoate; alpha-[3-[(Hydroxymethyl)nitrosoamino]propyl]-3-pyridinemethanol; alpha-[3-(Nitrosoamino)propyl]-3-pyridinemethanol; 1-(3-Pyridinyl)-1,4-butanediol; Aflatoxin Q1; Aflatoxin B1-exo-8,9-epoxide; Aflatoxin B1 diol; Aflatoxin B1 dialdehyde; 6-[2,3-Dihydroxy-1-(hydroxymethyl)propyl]-1,2-dihydro-7-hydroxy-9-methoxy-cyclopenta[c][1]benzopyran-3,4-dione; 1,2,3,4-Tetrahydro-alpha,7-dihydroxy-beta-(hydroxymethyl)-9-methoxy-3,4-dioxocyclopenta[c][1]benzopyran-6-propanal; alpha-(1,2-Dihydroxyethyl)-1,2,3,4-tetrahydro-7-hydroxy-9-methoxy-3,4-dioxocyclopenta[c][1]benzopyran-6-acetaldehyde; Aflatoxin-M1-8,9-epoxide; Aflatoxin B1-endo-8,9-epoxide; 4-(Methylnitrosamino)-1-(1-oxido-3-pyridinyl)-1-butanone; 4-(Methylnitrosamino)-1-(3-pyridyl-N-oxide)-1-butanol; 7,12-Dimethylbenz[a]anthracene 5,6-oxide; 4-(Methylnitrosamino)-1-(3-pyridyl)-1-butanol glucuronide; NNAL-N-glucuronide; trans-5,6-Dihydro-5,6-dihydroxy-7,12-dimethylbenz[a]anthracene

Name of this pathway: Metabolism of xenobiotics by cytochrome P450 - Polyodon spathula (Mississippi paddlefish)
KEGG pathway pspa00980
Class: Metabolism > Xenobiotics biodegradation and metabolism
